UDP-N-acetyl-alpha-D-glucosamine biosynthesis in Allorhizobium borbori

Class: Nucleotide-sugar biosynthesis. Proteins placed by automatic annotation (unreviewed entries).

Sub-pathway: UDP-N-acetyl-alpha-D-glucosamine from N-acetyl-alpha-D-glucosamine 1-phosphate
Step 1 of 1: UDP-N-acetylglucosamine diphosphorylase (EC 2.7.7.23); glucosamine-1-phosphate N-acetyltransferase (EC 2.3.1.157). Genes: glmU (GGQ66_000890, A0A7W6JZF2)
  N-acetyl-alpha-D-glucosamine 1-phosphate + UTP + H(+) = UDP-N-acetyl-alpha-D-glucosamine + diphosphate [RHEA:13509]
  alpha-D-glucosamine 1-phosphate + acetyl-CoA = N-acetyl-alpha-D-glucosamine 1-phosphate + CoA + H(+) [RHEA:13725]
